protein > synthesis > ribosome biogenesis > pre-rRNA processing and modifications > methylotransferases;RNA > regulation of transcription > putative transcription regulator
Chlamydomonas reinhardtii, MapMan bin assignment (MapMan 3, JGI v5.5)

Parent bin: protein > synthesis > ribosome biogenesis > pre-rRNA processing and modifications > methylotransferases;RNA > regulation of transcription

Genes assigned to this bin (1):
- CHLRE_03g145907v5 (uncharacterized protein)
